L-homocysteine biosynthesis in Agrobacterium oryzihabitans

Class: Amino-acid biosynthesis. Proteins placed by automatic annotation (unreviewed entries).

Sub-pathway: L-homocysteine from S-adenosyl-L-homocysteine
Step 1 of 1: adenosylhomocysteinase (EC 3.13.2.1). Genes: ahcY (G3A56_11475, A0A7L5BI65)
  S-adenosyl-L-homocysteine + H2O = L-homocysteine + adenosine [RHEA:21708]
